MapMan bin: Protein translocation > chloroplast > thylakoid membrane SRP insertion system > membrane insertase (ALB3/ALB4)
Species: Citrus clementina
Database: MapMan bin assignment (PLAZA 5.0)
Identifier: 23.1.7.5
Parent bin: Protein translocation > chloroplast > thylakoid membrane SRP insertion system

Genes assigned to this bin (2):
- LOC18035394 (inner membrane protein PPF-1, chloroplastic)
- LOC18044561 (ALBINO3-like protein 1, chloroplastic)
